Organism: Pectobacterium parmentieri. Proteins placed by automatic annotation (unreviewed entries).

Sub-pathway: sn-glycerol 3-phosphate from glycerol
Step 1 of 1: glycerol kinase (EC 2.7.1.30). Genes: glpK (W5S_0177, A0A0H3HWV4)
  glycerol + ATP = sn-glycerol 3-phosphate + ADP + H(+) [RHEA:21644]

Sub-pathway: glycerone phosphate from sn-glycerol 3-phosphate (anaerobic route)
Step 1 of 1: glycerol-3-phosphate dehydrogenase (EC 1.1.5.3). Genes: W5S_4305 (A0A0H3IA76), glpB (W5S_4304, A0A0H3IB94)
  a quinone + sn-glycerol 3-phosphate = dihydroxyacetone phosphate + a quinol [RHEA:18977]

Pathway: glycerol degradation via glycerol kinase pathway (polyol metabolism) in Pectobacterium parmentieri.
